# hormone metabolism > gibberelin > synthesis-degradation > ent-kaurenoic acid hydroxylase/oxygenase;hormone metabolism > brassinosteroid > synthesis-degradation

Organism: Chlamydomonas reinhardtii
Source: MapMan bin assignment (MapMan 3, JGI v5.5)

hormone metabolism > gibberelin > synthesis-degradation > ent-kaurenoic acid hydroxylase/oxygenase;hormone metabolism > brassinosteroid > synthesis-degradation > BRs (1):
- CHLRE_11g467627v5 (uncharacterized protein)

Parent bin: hormone metabolism > gibberelin > synthesis-degradation > ent-kaurenoic acid hydroxylase/oxygenase;hormone metabolism > brassinosteroid
Child terms with annotated genes: hormone metabolism > gibberelin > synthesis-degradation > ent-kaurenoic acid hydroxylase/oxygenase;hormone metabolism > brassinosteroid > synthesis-degradation > BRs (1)
